Pathway: Arginine biosynthesis - Nitratidesulfovibrio liaohensis
KEGG pathway clih00220
Organism: Nitratidesulfovibrio liaohensis (Prokaryotes > Bacteria > Thermodesulfobacteriota > Nitratidesulfovibrio)
Derived from the reference map by orthology, which does not show that the pathway is active here.
Only part of this genome's gene assignments is listed here.
Class: Metabolism > Amino acid metabolism

Ornithine biosynthesis, glutamate => ornithine (module M00028, complete in this genome)
(1) L-Glutamate => N-Acetyl-L-glutamate. Acetyl-CoA + L-Glutamate <=> CoA + N-Acetyl-L-glutamate (R00259, EC 2.3.1.1). Catalysed by amino-acid N-acetyltransferase: KPS_000592; glutamate N-acetyltransferase / amino-acid N-acetyltransferase: argJ (KPS_003317).
(2) N-Acetyl-L-glutamate => N-Acetyl-L-glutamate 5-phosphate. ATP + N-Acetyl-L-glutamate <=> ADP + N-Acetyl-L-glutamate 5-phosphate (R02649, EC 2.7.2.8). Catalysed by acetylglutamate kinase: argB (KPS_000406).
(3) N-Acetyl-L-glutamate 5-phosphate => N-Acetyl-L-glutamate 5-semialdehyde. N-Acetyl-L-glutamate 5-semialdehyde + Orthophosphate + NADP+ <=> N-Acetyl-L-glutamate 5-phosphate + NADPH + H+ (R03443, EC 1.2.1.38). Catalysed by N-acetyl-gamma-glutamyl-phosphate reductase: argC (KPS_001960).
(4) N-Acetyl-L-glutamate 5-semialdehyde => N-Acetylornithine. N-Acetylornithine + 2-Oxoglutarate <=> N-Acetyl-L-glutamate 5-semialdehyde + L-Glutamate (R02283, EC 2.6.1.11). Catalysed by acetylornithine/N-succinyldiaminopimelate aminotransferase: KPS_003606.
(5) N-Acetylornithine <=> L-Ornithine. N-Acetylornithine + L-Glutamate <=> L-Ornithine + N-Acetyl-L-glutamate (R02282, EC 2.3.1.35). Catalysed by glutamate N-acetyltransferase / amino-acid N-acetyltransferase: argJ.

Arginine biosynthesis, ornithine => arginine (module M00844, complete in this genome)
(1) Carbamoyl phosphate + L-Ornithine => L-Citrulline. Carbamoyl phosphate + L-Ornithine <=> Orthophosphate + L-Citrulline (R01398, EC 2.1.3.3). Catalysed by ornithine carbamoyltransferase: argF (KPS_000066).
(2) L-Citrulline + L-Aspartate => N-(L-Arginino)succinate. ATP + L-Citrulline + L-Aspartate <=> AMP + Diphosphate + N-(L-Arginino)succinate (R01954, EC 6.3.4.5). Catalysed by argininosuccinate synthase: KPS_000067.
(3) N-(L-Arginino)succinate => L-Arginine + Fumarate. N-(L-Arginino)succinate <=> Fumarate + L-Arginine (R01086, EC 4.3.2.1). Catalysed by argininosuccinate lyase: argH (KPS_000068).

Further reactions
- L-Glutamine => Carbamoyl phosphate. 2 ATP + L-Glutamine + HCO3- + H2O <=> 2 ADP + Orthophosphate + L-Glutamate + Carbamoyl phosphate (R00575, EC 6.3.5.5). Catalysed by carbamoyl-phosphate synthase large subunit: carB (KPS_002677); carbamoyl-phosphate synthase small subunit: carA (KPS_002809).
- L-Glutamate <=> Ammonia. L-Glutamate + NAD+ + H2O <=> 2-Oxoglutarate + Ammonia + NADH + H+ (R00243, EC 1.4.1.2). Catalysed by glutamate dehydrogenase: KPS_001626.
- L-Glutamine => Ammonia. L-Glutamine + H2O <=> L-Glutamate + Ammonia (R00256, EC 3.5.1.2, 6.3.5.5). Catalysed by carbamoyl-phosphate synthase large subunit: carB; carbamoyl-phosphate synthase small subunit: carA; phosphoribosylformylglycinamidine synthase subunit PurQ / glutaminase: KPS_000553.
- 2-Oxoglutarate => L-Glutamate. L-Aspartate + 2-Oxoglutarate <=> Oxaloacetate + L-Glutamate (R00355, EC 2.6.1.1). Catalysed by aspartate aminotransferase: KPS_002518; aspartate aminotransferase: KPS_003334.

Modules complete in this genome
- Ornithine biosynthesis, glutamate => ornithine (M00028)
- Arginine biosynthesis, ornithine => arginine (M00844)
